MapMan bin: Protein biosynthesis > translation initiation > Pre-Initiation Complex (PIC) module > eIF1 PIC assembly factor activity
Species: Zea mays
Database: MapMan bin assignment (PLAZA 5.0)
Identifier: 17.4.1.1
Parent bin: Protein biosynthesis > translation initiation > Pre-Initiation Complex (PIC) module
Child terms with annotated genes: Protein biosynthesis > translation initiation > Pre-Initiation Complex (PIC) module > eIF1 PIC assembly factor activity > assembly factor (eIF1) (7); Protein biosynthesis > translation initiation > Pre-Initiation Complex (PIC) module > eIF1 PIC assembly factor activity > assembly factor (eIF1A) (2)

Protein biosynthesis > translation initiation > Pre-Initiation Complex (PIC) module > eIF1 PIC assembly factor activity > assembly factor (eIF1) (7):
Zm00001eb116630, Zm00001eb267190, Zm00001eb125110, LOC100286322, Zm00001eb092050, LOC541664, LOC100284617

Protein biosynthesis > translation initiation > Pre-Initiation Complex (PIC) module > eIF1 PIC assembly factor activity > assembly factor (eIF1A) (2):
- LOC100273317 (uncharacterized LOC100273317)
- LOC107548100 (Nucleic acid-binding OB-fold-like protein)
